Flp/Tad pili in Paeniclostridium sordellii AM370

Genome GCF_002865995.1 (Clostridia); 1 of 12 orthologous groups present.

- TadD, Flp/Tad pilus assembly pilotin TadD, contains TPR repeats (COG5010): RSJ16_RS15775 (WP_021127705.1, 381 aa)
Not found in this genome: CpaA (COG4960), CpaB (COG3745), CpaC (COG4964), CpaE (COG4963), CpaF (COG4962), Flp (COG3847), RcpB (COG6008), TadB (COG4965), TadC (COG2064), TadE (COG4961), TadF (COG6007)
